EMBL GEMs Arcobacter thereius LMG 24486: Anaplerotic Reactions
Organism: Arcobacter thereius LMG 24486
5 reactions and 5 genes.
The model file names no subsystems; reactions are grouped by the subsystem or pathway that their identifiers have in BiGG, VMH, KEGG or MetaCyc, so a group may be only a fragment of its pathway.

- L-Malate + Nicotinamide adenine dinucleotide -> CO2 + Nicotinamide adenine dinucleotide - reduced + Pyruvate in the cytosol. Malic enzyme (NAD) (EC 1.1.1.39), encoded by WP_066390433.1.
- L-Malate + Nicotinamide adenine dinucleotide phosphate -> CO2 + Nicotinamide adenine dinucleotide phosphate - reduced + Pyruvate in the cytosol. Malic enzyme (NADP) (EC 1.1.1.40), encoded by WP_066390433.1.
- H2O + Diphosphate -> H+ + 2 Phosphate in the cytosol. Inorganic diphosphatase (EC 3.6.1.1), encoded by WP_066390153.1 or WP_066390178.1 or WP_066390491.1.
- H2O + Inorganic triphosphate -> H+ + Phosphate + Diphosphate in the cytosol. Inorganic triphosphatase (EC 3.6.1.25), encoded by WP_066390178.1 or WP_066390491.1.
- ATP + Oxaloacetate -> ADP + CO2 + Phosphoenolpyruvate in the cytosol. Phosphoenolpyruvate carboxykinase (EC 4.1.1.49), encoded by WP_066183825.1.